# Cytoskeleton organisation > microtubular network > microtubule Tubulin heterodimer formation > Augmin gamma-Tubulin Ring Complex recruiting complex > component AUG4

Organism: Saccharum spontaneum
Source: MapMan bin assignment (PLAZA 5.0)

Genes assigned to this bin (2):
- Sspon.04G0029670-1B
- Sspon.04G0029670-2C

Identifier: 20.1.2.2.4
Parent bin: Cytoskeleton organisation > microtubular network > microtubule Tubulin heterodimer formation > Augmin gamma-Tubulin Ring Complex recruiting complex
